Organism: Dyella psychrodurans. Proteins placed by automatic annotation (unreviewed entries).

Sub-pathway: UDP-N-acetyl-alpha-D-glucosamine from N-acetyl-alpha-D-glucosamine 1-phosphate
Step 1 of 1: UDP-N-acetylglucosamine diphosphorylase (EC 2.7.7.23); glucosamine-1-phosphate N-acetyltransferase (EC 2.3.1.157). Genes: glmU (DWU99_09965, A0A370X6M2)
  N-acetyl-alpha-D-glucosamine 1-phosphate + UTP + H(+) = UDP-N-acetyl-alpha-D-glucosamine + diphosphate [RHEA:13509]
  alpha-D-glucosamine 1-phosphate + acetyl-CoA = N-acetyl-alpha-D-glucosamine 1-phosphate + CoA + H(+) [RHEA:13725]

Pathway: UDP-N-acetyl-alpha-D-glucosamine biosynthesis (nucleotide-sugar biosynthesis) in Dyella psychrodurans.
